Pathway: Chlorocyclohexane and chlorobenzene degradation - Pseudonocardia dioxanivorans
KEGG pathway pdx00361
Organism: Pseudonocardia dioxanivorans (Prokaryotes > Bacteria > Actinomycetota > Pseudonocardia)
Genes are placed on KEGG's reference pathway by orthology. The organism may not use every step.
Class: Metabolism > Xenobiotics biodegradation and metabolism

Reactions:
  Benzene => Phenol. Benzene + Oxygen + NADH + H+ <=> Phenol + NAD+ + H2O (R10042, EC 1.14.13.244). Catalysed by phenol/toluene 2-monooxygenase (NADH) P3/A3: Psed_0768; phenol/toluene 2-monooxygenase (NADH) P1/A1: Psed_0770; phenol/toluene 2-monooxygenase (NADH) P2/A2: Psed_0769; phenol/toluene 2-monooxygenase (NADH) P4/A4: Psed_0767; phenol/toluene 2-monooxygenase (NADH) P5/A5: Psed_0766.
  Phenol => Catechol. Phenol + Oxygen + NADH + H+ <=> Catechol + NAD+ + H2O (R10043, EC 1.14.13.244). Catalysed by phenol/toluene 2-monooxygenase (NADH) P3/A3: Psed_0768; phenol/toluene 2-monooxygenase (NADH) P1/A1: Psed_0770; phenol/toluene 2-monooxygenase (NADH) P2/A2: Psed_0769; phenol/toluene 2-monooxygenase (NADH) P4/A4: Psed_0767; phenol/toluene 2-monooxygenase (NADH) P5/A5: Psed_0766.
  2-Chloromaleylacetate => 2-Maleylacetate. 2-Chloromaleylacetate + NADH <=> 2-Maleylacetate + NAD+ + Cl- (R05355, EC 1.3.1.32). Catalysed by maleylacetate reductase: Psed_0665, Psed_2224, Psed_2272, Psed_3024, Psed_4439, Psed_4440.
  1,3,4,6-Tetrachloro-1,4-cyclohexadiene => 2,4,5-Trichloro-2,5-cyclohexadiene-1-ol. 1,3,4,6-Tetrachloro-1,4-cyclohexadiene + H2O <=> 2,4,5-Trichloro-2,5-cyclohexadiene-1-ol + Hydrochloric acid (R05369, EC 3.8.1.5). Catalysed by haloalkane dehalogenase: Psed_4309, Psed_5292, Psed_4195.
  2,4,5-Trichloro-2,5-cyclohexadiene-1-ol => 2,5-Dichloro-2,5-cyclohexadiene-1,4-diol. 2,4,5-Trichloro-2,5-cyclohexadiene-1-ol + H2O <=> 2,5-Dichloro-2,5-cyclohexadiene-1,4-diol + Hydrochloric acid (R05370, EC 3.8.1.5). Catalysed by haloalkane dehalogenase: Psed_4309, Psed_5292, Psed_4195.
  Benzene-1,2,4-triol => 2-Maleylacetate. Benzene-1,2,4-triol + Oxygen <=> 2-Maleylacetate (R03891, EC 1.13.11.37). Catalysed by hydroxyquinol 1,2-dioxygenase: Psed_4969, Psed_2280, Psed_2225.
  2,5-Dichloro-carboxymethylenebut-2-en-4-olide => 2,5-Dichloro-4-oxohex-2-enedioate. 2,5-Dichloro-carboxymethylenebut-2-en-4-olide + H2O <=> 2,5-Dichloro-4-oxohex-2-enedioate (R06835, EC 3.1.1.45). Catalysed by carboxymethylenebutenolidase: Psed_0235, Psed_6301, Psed_6290, Psed_6035.
  2,5-Dichloro-4-oxohex-2-enedioate => 2-Chloro-3-oxoadipate. 2,5-Dichloro-4-oxohex-2-enedioate + 2 NADH + 2 H+ <=> 2-Chloro-3-oxoadipate + Hydrochloric acid + 2 NAD+ (R06848, EC 1.3.1.32). Catalysed by maleylacetate reductase: Psed_0665, Psed_2224, Psed_2272, Psed_3024, Psed_4439, Psed_4440.
  Chloroacetic acid => Glycolate. Chloroacetic acid + H2O <=> Glycolate + Hydrochloric acid (R05287, EC 3.8.1.2). Catalysed by 2-haloacid dehalogenase: Psed_1297, Psed_0128, Psed_1904, Psed_2664, Psed_3425.
  cis-2-Chloro-4-carboxymethylenebut-2-en-1,4-olide => 2-Chloromaleylacetate. cis-2-Chloro-4-carboxymethylenebut-2-en-1,4-olide + H2O <=> 2-Chloromaleylacetate (R05511, EC 3.1.1.45). Catalysed by carboxymethylenebutenolidase: Psed_0235, Psed_6301, Psed_6290, Psed_6035.
  trans-4-Carboxymethylenebut-2-en-4-olide => 2-Maleylacetate. trans-4-Carboxymethylenebut-2-en-4-olide + H2O <=> 2-Maleylacetate (R06838, EC 3.1.1.45). Catalysed by carboxymethylenebutenolidase: Psed_0235, Psed_6301, Psed_6290, Psed_6035.
  2,4,6-Trichlorophenol => 2,6-Dichloro-p-benzoquinone. 2,4,6-Trichlorophenol + FADH2 + Oxygen <=> 2,6-Dichloro-p-benzoquinone + FAD + H2O + Cl- (R05449, EC 1.14.14.173). Catalysed by 3,5,6-trichloropyridin-2-ol/2,4,6-trichlorophenol monooxygenase: Psed_2279.
  4-Chlorocatechol => 3-Chloro-cis,cis-muconate. 4-Chlorocatechol + Oxygen <=> 3-Chloro-cis,cis-muconate (R04258, EC 1.13.11.1). Catalysed by catechol 1,2-dioxygenase: Psed_6065, Psed_3093, Psed_0764.
  cis-4-Carboxymethylenebut-2-en-4-olide => 2-Maleylacetate. cis-4-Carboxymethylenebut-2-en-4-olide + H2O <=> 2-Maleylacetate (R03893, EC 3.1.1.45). Catalysed by carboxymethylenebutenolidase: Psed_0235, Psed_6301, Psed_6290, Psed_6035.
  3-Chloro-cis,cis-muconate => Protoanemonin. 3-Chloro-cis,cis-muconate <=> Protoanemonin + Hydrochloric acid + CO2 (R05390, EC 5.5.1.1). Catalysed by muconate cycloisomerase: Psed_3094, Psed_6064, Psed_0821.
  Protoanemonin => cis-Acetylacrylate. Protoanemonin + H2O <=> cis-Acetylacrylate (R05510, EC 3.1.1.45). Catalysed by carboxymethylenebutenolidase: Psed_0235, Psed_6301, Psed_6290, Psed_6035.
  4-Chlorocatechol => 5-Chloro-2-hydroxymuconic semialdehyde. 4-Chlorocatechol + Oxygen <=> 5-Chloro-2-hydroxymuconic semialdehyde (R05406, EC 1.13.11.2). Catalysed by catechol 2,3-dioxygenase: Psed_2528, Psed_2527.
  beta-1,2,3,4,5,6-Hexachlorocyclohexane => beta-2,3,4,5,6-Pentachlorocyclohexanol. beta-1,2,3,4,5,6-Hexachlorocyclohexane + H2O <=> beta-2,3,4,5,6-Pentachlorocyclohexanol + Hydrochloric acid (R07669, EC 3.8.1.5). Catalysed by haloalkane dehalogenase: Psed_4309, Psed_5292, Psed_4195.
  beta-2,3,4,5,6-Pentachlorocyclohexanol => beta-2,3,5,6-Tetrachloro-1,4-cyclohexanediol. beta-2,3,4,5,6-Pentachlorocyclohexanol + H2O <=> beta-2,3,5,6-Tetrachloro-1,4-cyclohexanediol + Hydrochloric acid (R07670, EC 3.8.1.5). Catalysed by haloalkane dehalogenase: Psed_4309, Psed_5292, Psed_4195.
  Tetrachlorocatechol => Tetrachloro-cis,cis-muconate. Tetrachlorocatechol + Oxygen <=> Tetrachloro-cis,cis-muconate (R09134, EC 1.13.11.1). Catalysed by catechol 1,2-dioxygenase: Psed_6065, Psed_3093, Psed_0764.
  2,3,5-Trichlorodienelactone => 2,3,5-Trichloromaleylacetate. 2,3,5-Trichlorodienelactone + H2O <=> 2,3,5-Trichloromaleylacetate (R09136, EC 3.1.1.45). Catalysed by carboxymethylenebutenolidase: Psed_0235, Psed_6301, Psed_6290, Psed_6035.
  2,3,5-Trichloromaleylacetate => 2,4-Dichloro-3-oxoadipate. 2,3,5-Trichloromaleylacetate + 2 NADH + 2 H+ <=> 2,4-Dichloro-3-oxoadipate + 2 NAD+ + Hydrochloric acid (R09137, EC 1.3.1.32). Catalysed by maleylacetate reductase: Psed_0665, Psed_2224, Psed_2272, Psed_3024, Psed_4439, Psed_4440.
  2,3,5-Trichloromaleylacetate => 2,4-Dichloro-3-oxoadipate. 2,3,5-Trichloromaleylacetate + 2 NADPH + 2 H+ <=> 2,4-Dichloro-3-oxoadipate + 2 NADP+ + Hydrochloric acid (R09138, EC 1.3.1.32). Catalysed by maleylacetate reductase: Psed_0665, Psed_2224, Psed_2272, Psed_3024, Psed_4439, Psed_4440.
